Organism: Paraburkholderia panacisoli. Proteins placed by automatic annotation (unreviewed entries).

Sub-pathway: N(2)-acetyl-L-ornithine from L-glutamate
Step 1 of 4: amino-acid N-acetyltransferase (EC 2.3.1.1). Genes: argA (FVF58_01275, A0A5B0HL83)
  L-glutamate + acetyl-CoA = N-acetyl-L-glutamate + CoA + H(+) [RHEA:24292]
Step 1 of 4: amino-acid N-acetyltransferase (EC 2.3.1.1); glutamate N-acetyltransferase (EC 2.3.1.35). Genes: argJ (FVF58_30260, A0A5B0GQD0)
  L-glutamate + acetyl-CoA = N-acetyl-L-glutamate + CoA + H(+) [RHEA:24292]
  N(2)-acetyl-L-ornithine + L-glutamate = N-acetyl-L-glutamate + L-ornithine [RHEA:15349]
Step 2 of 4: acetylglutamate kinase (EC 2.7.2.8). Genes: argB (FVF58_04550, A0A5B0HJ92)
  N-acetyl-L-glutamate + ATP = N-acetyl-L-glutamyl 5-phosphate + ADP [RHEA:14629]
Step 3 of 4: N-acetyl-gamma-glutamyl-phosphate reductase (EC 1.2.1.38). Genes: argC (FVF58_48475, A0A5B0G2Z9)
  N-acetyl-L-glutamate 5-semialdehyde + phosphate + NADP(+) = N-acetyl-L-glutamyl 5-phosphate + NADPH + H(+) [RHEA:21588]
Step 4 of 4: acetylornithine transaminase (EC 2.6.1.11). Genes: argD (FVF58_41440, A0A5B0G9S2), argD (FVF58_26485, A0A5B0GUW7)
  N(2)-acetyl-L-ornithine + 2-oxoglutarate = N-acetyl-L-glutamate 5-semialdehyde + L-glutamate [RHEA:18049]

Sub-pathway: carbamoyl phosphate from bicarbonate
Step 1 of 1: carbamoyl-phosphate synthase (glutamine-hydrolyzing) (EC 6.3.5.5). Genes: carA (FVF58_34365, A0A5B0GL13)
  hydrogencarbonate + L-glutamine + 2 ATP + H2O = carbamoyl phosphate + L-glutamate + 2 ADP + phosphate + 2 H(+) [RHEA:18633]
  L-glutamine + H2O = L-glutamate + NH4(+) [RHEA:15889]
Step 1 of 1: carbamoyl-phosphate synthase (glutamine-hydrolyzing) (EC 6.3.5.5); carbamoyl-phosphate synthase (ammonia) (EC 6.3.4.16). Genes: carB (FVF58_34370, A0A5B0GKI4)
  hydrogencarbonate + L-glutamine + 2 ATP + H2O = carbamoyl phosphate + L-glutamate + 2 ADP + phosphate + 2 H(+) [RHEA:18633]
  hydrogencarbonate + NH4(+) + 2 ATP = carbamoyl phosphate + 2 ADP + phosphate + 2 H(+) [RHEA:18029]

Sub-pathway: L-arginine from L-ornithine and carbamoyl phosphate
Step 1 of 3: ornithine carbamoyltransferase (EC 2.1.3.3). Genes: argF (FVF58_21585, A0A5B0H1C7)
  carbamoyl phosphate + L-ornithine = L-citrulline + phosphate + H(+) [RHEA:19513]
Step 2 of 3: argininosuccinate synthase (EC 6.3.4.5). Genes: argG (FVF58_21590, A0A5B0H182)
  L-citrulline + L-aspartate + ATP = 2-(N(omega)-L-arginino)succinate + AMP + diphosphate + H(+) [RHEA:10932]
Step 3 of 3: argininosuccinate lyase (EC 4.3.2.1). Genes: argH (FVF58_19450, A0A5B0H5R1)
  2-(N(omega)-L-arginino)succinate = fumarate + L-arginine [RHEA:24020]

Pathway: L-arginine biosynthesis (amino-acid biosynthesis) in Paraburkholderia panacisoli.
